Peptidoglycan biosynthesis in Thiomicrorhabdus sediminis

Class: Cell wall biogenesis. Proteins placed by automatic annotation (unreviewed entries).

Member: D-alanine--D-alanine ligase (EC 6.3.2.4). Genes: ddl (FE785_08240, A0A4P9K6F2)
  2 D-alanine + ATP = D-alanyl-D-alanine + ADP + phosphate + H(+) [RHEA:11224]
Member: UDP-N-acetylmuramate dehydrogenase (EC 1.3.1.98). Genes: murB (FE785_05955, A0A4P9K5B4)
  UDP-N-acetyl-alpha-D-muramate + NADP(+) = UDP-N-acetyl-3-O-(1-carboxyvinyl)-alpha-D-glucosamine + NADPH + H(+) [RHEA:12248]
Member: UDP-N-acetylmuramoyl-L-alanine--D-glutamate ligase (EC 6.3.2.9). Genes: murD (FE785_08330, A0A4P9K6K2)
  UDP-N-acetyl-alpha-D-muramoyl-L-alanine + D-glutamate + ATP = UDP-N-acetyl-alpha-D-muramoyl-L-alanyl-D-glutamate + ADP + phosphate + H(+) [RHEA:16429]
Member: UDP-N-acetylglucosamine 1-carboxyvinyltransferase (EC 2.5.1.7). Genes: murA (FE785_02710, A0A4P9K4H2)
  phosphoenolpyruvate + UDP-N-acetyl-alpha-D-glucosamine = UDP-N-acetyl-3-O-(1-carboxyvinyl)-alpha-D-glucosamine + phosphate [RHEA:18681]
Member: UDP-N-acetylmuramate--L-alanine ligase (EC 6.3.2.8). Genes: murC (FE785_08245, A0A4P9K8A2)
  UDP-N-acetyl-alpha-D-muramate + L-alanine + ATP = UDP-N-acetyl-alpha-D-muramoyl-L-alanine + ADP + phosphate + H(+) [RHEA:23372]
Member: UDP-N-acetylmuramoyl-L-alanyl-D-glutamate--2,6-diaminopimelate ligase (EC 6.3.2.13). Genes: murE (FE785_08345, A0A4P9K6G1)
  UDP-N-acetyl-alpha-D-muramoyl-L-alanyl-D-glutamate + meso-2,6-diaminopimelate + ATP = UDP-N-acetyl-alpha-D-muramoyl-L-alanyl-gamma-D-glutamyl-meso-2,6-diaminopimelate + ADP + phosphate + H(+) [RHEA:23676]
Member: peptidoglycan glycosyltransferase (EC 2.4.99.28). Genes: rodA (FE785_03050, A0A4P9K5Y0), ftsW (FE785_08325, A0A4P9K6W1), FE785_10205 (A0A4V1HI40)
  [GlcNAc-(1->4)-Mur2Ac(oyl-L-Ala-gamma-D-Glu-L-Lys-D-Ala-D-Ala)](n)-di-trans,octa-cis-undecaprenyl diphosphate + beta-D-GlcNAc-(1->4)-Mur2Ac(oyl-L-Ala-gamma-D-Glu-L-Lys-D-Ala-D-Ala)-di-trans,octa-cis-undecaprenyl diphosphate = [GlcNAc-(1->4)-Mur2Ac(oyl-L-Ala-gamma-D-Glu-L-Lys-D-Ala-D-Ala)](n+1)-di-trans,octa-cis-undecaprenyl diphosphate + di-trans,octa-cis-undecaprenyl diphosphate + H(+) [RHEA:23708]
Member: UDP-N-acetylmuramoyl-tripeptide--D-alanyl-D-alanine ligase (EC 6.3.2.10). Genes: murF (FE785_08340, A0A4P9K6X9)
  D-alanyl-D-alanine + UDP-N-acetyl-alpha-D-muramoyl-L-alanyl-gamma-D-glutamyl-meso-2,6-diaminopimelate + ATP = UDP-N-acetyl-alpha-D-muramoyl-L-alanyl-gamma-D-glutamyl-meso-2,6-diaminopimeloyl-D-alanyl-D-alanine + ADP + phosphate + H(+) [RHEA:28374]
Member: phospho-N-acetylmuramoyl-pentapeptide-transferase (EC 2.7.8.13). Genes: mraY (FE785_08335, A0A4P9K845)
  UDP-N-acetyl-alpha-D-muramoyl-L-alanyl-gamma-D-glutamyl-meso-2,6-diaminopimeloyl-D-alanyl-D-alanine + di-trans,octa-cis-undecaprenyl phosphate = di-trans,octa-cis-undecaprenyl diphospho-N-acetyl-alpha-D-muramoyl-L-alanyl-D-glutamyl-meso-2,6-diaminopimeloyl-D-alanyl-D-alanine + UMP [RHEA:28386]
Member: undecaprenyldiphospho-muramoylpentapeptide beta-N-acetylglucosaminyltransferase (EC 2.4.1.227). Genes: murG (FE785_08320, A0A4P9K9N1)
  di-trans,octa-cis-undecaprenyl diphospho-N-acetyl-alpha-D-muramoyl-L-alanyl-D-glutamyl-meso-2,6-diaminopimeloyl-D-alanyl-D-alanine + UDP-N-acetyl-alpha-D-glucosamine = di-trans,octa-cis-undecaprenyl diphospho-[N-acetyl-alpha-D-glucosaminyl-(1->4)]-N-acetyl-alpha-D-muramoyl-L-alanyl-D-glutamyl-meso-2,6-diaminopimeloyl-D-alanyl-D-alanine + UDP + H(+) [RHEA:31227]
Other members. Genes: FE785_03045 (A0A4P9K455), FE785_02460 (A0A4P9K5P3), mrdA (FE785_03055, A0A4P9K5Z8), FE785_05990 (A0A4P9K6X5), murJ (FE785_09035, A0A4P9K790), ftsI (FE785_08350, A0A4V1HHY5)
